A KEGG organism pathway
Organism: Halorhabdus sp. BNX81 (Prokaryotes > Archaea > Methanobacteriota > Halorhabdus)
Projected from a reference pathway through KEGG orthologs, so not all of it need apply to this organism.

[Reactions]
* beta-Alanine => D-4'-Phosphopantothenate. ATP + (R)-4-Phosphopantoate + beta-Alanine <=> AMP + Diphosphate + D-4'-Phosphopantothenate (R09379, EC 6.3.2.36). Catalysed by 4-phosphopantoate---beta-alanine ligase: pps (HBNXHr_1843).
* L-Aspartate => beta-Alanine. L-Aspartate <=> beta-Alanine + CO2 (R00489, EC 4.1.1.11). Catalysed by tyrosine decarboxylase / aspartate 1-decarboxylase: mfnA (HBNXHr_1822).

The pathway described above: beta-Alanine metabolism - Halorhabdus sp. BNX81
KEGG pathway habn00410
Class: Metabolism > Metabolism of other amino acids
